Organism: Arabidopsis thaliana

Ligands in cell-cell communication lists:
AT1G24140: listed by PlantPhoneDB; from orthologs
AT1G59970: listed by PlantPhoneDB; from orthologs
MMP: listed by PlantPhoneDB; from orthologs

Receptor: AT3G28450